Organism: Mycobacterium senuense. Proteins placed by automatic annotation (unreviewed entries).

Member: glycerol-3-phosphate dehydrogenase [NAD(P)(+)] (EC 1.1.1.94); glycerol-3-phosphate dehydrogenase (NAD(+)) (EC 1.1.1.8). Genes: gpsA (MSEN_06230, A0A7I9XG11), gpsA2 (MSEN_38690, A0A7I9XQA7)
  sn-glycerol 3-phosphate + NAD(+) = dihydroxyacetone phosphate + NADH + H(+) [RHEA:11092]
  sn-glycerol 3-phosphate + NADP(+) = dihydroxyacetone phosphate + NADPH + H(+) [RHEA:11096]

Pathway: glycerophospholipid metabolism (membrane lipid metabolism) in Mycobacterium senuense.
